Organism: Clostridium neonatale. Proteins placed by automatic annotation (unreviewed entries).

Sub-pathway: isopentenyl diphosphate from 1-deoxy-D-xylulose 5-phosphate
Step 1 of 6: 1-deoxy-D-xylulose-5-phosphate reductoisomerase (EC 1.1.1.267). Genes: dxr (CQ394_08810, A0A2A7MJM4)
  2-C-methyl-D-erythritol 4-phosphate + NADP(+) = 1-deoxy-D-xylulose 5-phosphate + NADPH + H(+) [RHEA:13717]
Step 2 of 6: 2-C-methyl-D-erythritol 4-phosphate cytidylyltransferase (EC 2.7.7.60). Genes: ispD (CQ394_17445, A0A2A7MDP3)
  2-C-methyl-D-erythritol 4-phosphate + CTP + H(+) = 4-CDP-2-C-methyl-D-erythritol + diphosphate [RHEA:13429]
Step 3 of 6: 4-(cytidine 5'-diphospho)-2-C-methyl-D-erythritol kinase (EC 2.7.1.148). Genes: ispE (CQ394_18945, A0A2A7MCE9)
  4-CDP-2-C-methyl-D-erythritol + ATP = 4-CDP-2-C-methyl-D-erythritol 2-phosphate + ADP + H(+) [RHEA:18437]
Step 4 of 6: 2-C-methyl-D-erythritol 2,4-cyclodiphosphate synthase (EC 4.6.1.12). Genes: ispF (CQ394_16585, A0A2A7MD20)
  4-CDP-2-C-methyl-D-erythritol 2-phosphate = 2-C-methyl-D-erythritol 2,4-cyclic diphosphate + CMP [RHEA:23864]
Step 5 of 6: (E)-4-hydroxy-3-methylbut-2-enyl-diphosphate synthase (flavodoxin) (EC 1.17.7.3). Genes: ispG (CQ394_08800, A0A2A7MJR4)
  (2E)-4-hydroxy-3-methylbut-2-enyl diphosphate + oxidized [flavodoxin] + H2O + 2 H(+) = 2-C-methyl-D-erythritol 2,4-cyclic diphosphate + reduced [flavodoxin] [RHEA:43604]
Step 6 of 6: 4-hydroxy-3-methylbut-2-enyl diphosphate reductase (EC 1.17.7.4). Genes: ispH (CQ394_04975, A0A2A7MIE9)
  dimethylallyl diphosphate + 2 oxidized [2Fe-2S]-[ferredoxin] + H2O = (2E)-4-hydroxy-3-methylbut-2-enyl diphosphate + 2 reduced [2Fe-2S]-[ferredoxin] + 2 H(+) [RHEA:24825]
  isopentenyl diphosphate + 2 oxidized [2Fe-2S]-[ferredoxin] + H2O = (2E)-4-hydroxy-3-methylbut-2-enyl diphosphate + 2 reduced [2Fe-2S]-[ferredoxin] + 2 H(+) [RHEA:24488]

Pathway: isopentenyl diphosphate biosynthesis via DXP pathway (isoprenoid biosynthesis) in Clostridium neonatale.
